Metabolic network seed_Seed300852_3 of Thermus thermophilus (strain ATCC 27634 / DSM 579 / HB8): one group of reactions.

- acetyl-CoA: 4-hydroxybutanoate CoA transferase (rxn03641): acetyl-CoA + 4-hydroxybutanoate <=> 4-hydroxybutanoyl-CoA + acetate [cytoplasm]. Genes: peg.1759
- Biotin synthase (rxn08180): (4R,5S)-dethiobiotin + sulfur + S-adenosyl-L-methionine => 5'-deoxyadenosine + biotin + H(+) + L-methionine [cytoplasm]. Genes: peg.495

Group: Transferases: transferring sulfur-containing groups (EC 2.8)
